Organism: Elaeis guineensis
Source: MapMan bin assignment (PLAZA 5.0)

Component COX11 (1):
p5.00_sc00164_p0014

Component COX14 (1):
p5.00_sc00080_p0038

Component COX15 (1):
p5.00_sc00006_p0159

Component COX16 (2):
p5.00_sc00002_p0341 p5.00_sc00016_p0132

Component COX17 (1):
p5.00_sc00044_p0025

Membrane insertase component COX18/Oxa1 (1):
p5.00_sc00016_p0142

Component COX19 (1):
p5.00_sc00166_p0020

Component SURF1 (1):
p5.00_sc00090_p0016

Metallochaperone component HCC/SCO1 (2):
p5.00_sc00128_p0079, p5.00_sc00863_p0001

MapMan bin: Cellular respiration > oxidative phosphorylation > cytochrome c oxidase complex > accessory assembly components
Identifier: 2.4.5.2
Parent bin: Cellular respiration > oxidative phosphorylation > cytochrome c oxidase complex
Child terms with annotated genes: Cellular respiration > oxidative phosphorylation > cytochrome c oxidase complex > accessory assembly components > component COX11 (1); Cellular respiration > oxidative phosphorylation > cytochrome c oxidase complex > accessory assembly components > component COX14 (1); Cellular respiration > oxidative phosphorylation > cytochrome c oxidase complex > accessory assembly components > component COX15 (1); Cellular respiration > oxidative phosphorylation > cytochrome c oxidase complex > accessory assembly components > component COX16 (2); Cellular respiration > oxidative phosphorylation > cytochrome c oxidase complex > accessory assembly components > component COX17 (1); Cellular respiration > oxidative phosphorylation > cytochrome c oxidase complex > accessory assembly components > membrane insertase component COX18/Oxa1 (1); Cellular respiration > oxidative phosphorylation > cytochrome c oxidase complex > accessory assembly components > component COX19 (1); Cellular respiration > oxidative phosphorylation > cytochrome c oxidase complex > accessory assembly components > component SURF1 (1); Cellular respiration > oxidative phosphorylation > cytochrome c oxidase complex > accessory assembly components > metallochaperone component HCC/SCO1 (2)
